Organism: Cucumis sativus L.
Source: MapMan bin assignment (PLAZA 5.0)

Genes assigned to this bin (9):
CsaV3_2G016860, CsaV3_3G004840, CsaV3_2G028280, CsaV3_2G029240, CsaV3_2G028000, CsaV3_7G008670, CsaV3_3G018660, CsaV3_2G028010, CsaV3_2G014280

MapMan bin: RNA biosynthesis > transcriptional regulation > B3  transcription factor superfamily > transcription factor (REM)
Identifier: 15.5.5.2
Parent bin: RNA biosynthesis > transcriptional regulation > B3  transcription factor superfamily
